Organism: Capsulimonas corticalis AX-7, genome GCF_003574315.2 (Other_Bacteria); 10 of 12 orthologous groups of one pathway present.

- AtpA, FoF1-type ATP synthase, alpha subunit (COG0056; EC 7.1.2.2): D5261_RS21020 (WP_119322198.1, 515 aa), D5261_RS26490 (WP_119319143.1, 504 aa)
  ATP + H2O + 4 H(+)(in) = ADP + phosphate + 5 H(+)(out)
- AtpD, FoF1-type ATP synthase, beta subunit (COG0055; EC 7.1.2.2): D5261_RS21055 (WP_119322191.1, 465 aa), D5261_RS23875 (WP_119319618.1, 475 aa)
  ATP + H2O + 4 H(+)(in) = ADP + phosphate + 5 H(+)(out)
- AtpG, FoF1-type ATP synthase, gamma subunit (COG0224; EC 7.1.2.2): D5261_RS21015 (WP_119322199.1, 292 aa), D5261_RS23880 (WP_119319617.1, 291 aa)
  ATP + H2O + 4 H(+)(in) = ADP + phosphate + 5 H(+)(out)
- AtpH, FoF1-type ATP synthase, delta subunit (COG0712; EC 7.1.2.2): D5261_RS26495 (WP_119319142.1, 186 aa)
  ATP + H2O + 4 H(+)(in) = ADP + phosphate + 5 H(+)(out)
- AtpC, FoF1-type ATP synthase, epsilon subunit (COG0355; EC 7.1.2.2): D5261_RS21050 (WP_119322192.1, 129 aa), D5261_RS23870 (WP_218025490.1, 137 aa)
  ATP + H2O + 4 H(+)(in) = ADP + phosphate + 5 H(+)(out)
- AtpB, FoF1-type ATP synthase, membrane subunit a (COG0356; EC 7.1.2.2): D5261_RS21035 (WP_119322195.1, 231 aa), D5261_RS26510 (WP_119319139.1, 245 aa)
  ATP + H2O + 4 H(+)(in) = ADP + phosphate + 5 H(+)(out)
- AtpF, FoF1-type ATP synthase, membrane subunit b or b' (COG0711; EC 7.1.2.2): D5261_RS21025 (WP_119322197.1, 276 aa), D5261_RS26500 (WP_119319141.1, 191 aa)
  ATP + H2O + 4 H(+)(in) = ADP + phosphate + 5 H(+)(out)
- AtpE, FoF1-type ATP synthase, membrane subunit c/Archaeal/vacuolar-type H+-ATPase, subunit K (COG0636; EC 7.1.2.2): D5261_RS21030 (WP_119322196.1, 93 aa), D5261_RS26505 (WP_119319140.1, 91 aa)
  ATP + H2O + 4 H(+)(in) = ADP + phosphate + 5 H(+)(out)
- AtpZ, FoF1-type ATP synthase AtpZ/Atp1/AtpQ subunit, putative Ca2+/Mg2+ transporter (COG5336; EC 7.1.2.2): D5261_RS26520 (WP_165863876.1, 147 aa)
  ATP + H2O + 4 H(+)(in) = ADP + phosphate + 5 H(+)(out)
- AtpR, Na+-translocating membrane ATPase (N-ATPase) assembly subunit AtpR (COG5757; EC 7.1.2.2): D5261_RS21040 (WP_119322194.1, 106 aa)
  ATP + H2O + 4 H(+)(in) = ADP + phosphate + 5 H(+)(out)
Not found in this genome: AtpI (COG3312), Atp1 (COG5756)

Pathway or system: FoF1-type ATP synthase.
